Heme biosynthesis in Candidatus Hamiltonella defensa Bemisia tabaci MEAM1

Genome GCF_002285855.1 (Gammaproteobacteria); 5 of 14 orthologous groups present.

- GlnS, Glutamyl-tRNA synthetase (COG0008; EC 6.1.1.17): BA171_RS00325 (WP_016856862.1, 552 aa), BA171_RS04895 (WP_016857470.1, 467 aa)
  tRNA(Glu) + L-glutamate + ATP = L-glutamyl-tRNA(Glu) + AMP + diphosphate
- HemD, Uroporphyrinogen-III synthase (COG1587; EC 4.2.1.75): BA171_RS07195 (WP_232507631.1, 150 aa)
  hydroxymethylbilane = uroporphyrinogen III + H2O
- HemN, Coproporphyrinogen III oxidase, SAM-dependent (COG0635; EC 1.3.98.3): BA171_RS05835 (WP_016856811.1, 376 aa)
  coproporphyrinogen III + 2 S-adenosyl-L-methionine = protoporphyrinogen IX + 2 5'-deoxyadenosine + 2 L-methionine + 2 CO2
- FldA, Protoporphyrinogen IX dehydrogenase (menaquionone) (COG0716; EC 1.3.5.3): BA171_RS03415 (WP_016857170.1, 178 aa), BA171_RS03635 (WP_046493427.1, 155 aa)
  protoporphyrinogen IX + 3 a quinone = protoporphyrin IX + 3 a quinol
- HemH, Protoheme ferro-lyase (ferrochelatase) (COG0276; EC 4.99.1.1): BA171_RS04595 (WP_046493040.1, 319 aa)
Not found in this genome: HemA (COG0373), HemL (COG0001), HemB (COG0113), HemC (COG0181), HemE (COG0407), HemF (COG0408), HemY (COG1232), HemJ (COG1981), CysG2 (COG1648)
